Pseudomonas aeruginosa PA-VAP-1

Carbohydrate-active enzymes of this genome, by CAZy family (locus or protein name [GenBank protein]).
Taxonomy ID: 287
Lineage: cellular organisms; Bacteria; Pseudomonadati; Pseudomonadota; Gammaproteobacteria; Pseudomonadales; Pseudomonadaceae; Pseudomonas; group; Pseudomonas aeruginosa
Glycoside Hydrolases (GH) in 32 proteins; GlycosylTransferases (GT) in 47 proteins; Polysaccharide Lyases (PL) in 3 proteins; Carbohydrate Esterases (CE) in 4 proteins; Auxiliary Activitys (AA) in 1 proteins; Carbohydrate-Binding Modules (CBM) in 12 proteins

GH1
  C9I68_27095 [QBL38133.1]
GH3
  C9I68_09445 [QBL34840.1]
  C9I68_21480 [QBL37096.1]
GH13
  C9I68_11690 (TreS) [QBL35256.1]
  C9I68_11880 (fragment) [QBL35294.1]
  C9I68_11685 [QBL35255.1]
  C9I68_11745 [QBL35267.1]
GH17+GT2
  C9I68_06495 [QBL34284.1]
GH19
  C9I68_03305 [QBL33700.1]
GH23
  C9I68_15605 [QBL35986.1]
  C9I68_17485 [QBL36338.1]
  C9I68_21400 [QBL37081.1]
  C9I68_22210 [QBL37236.1]
GH23+CBM50+CBM50+CBM50
  C9I68_09935 [QBL34928.1]
GH39
  C9I68_25700 [QBL37874.1]
GH50
  C9I68_05820 [QBL34158.1]
GH73
  C9I68_06030 [QBL34199.1]
GH77
  C9I68_11750 (MalQ) [QBL35268.1]
GH102
  C9I68_06795 [QBL34342.1]
GH103
  C9I68_13340 [QBL35562.1]
  C9I68_16250 [QBL36106.1]
  C9I68_16210 (MltB) [QBL36099.1]
  C9I68_06535 [QBL34292.1]
GH166+CE21
  C9I68_21165 [QBL37035.1]
GH186
  C9I68_27900 (MdoG) [QBL38285.1]
GHnc
  C9I68_16215 [QBL36100.1]
  C9I68_25740 [QBL37882.1]
  C9I68_22645 [QBL37311.1]
  C9I68_21700 (MltG) [QBL38926.1]
GT1
  C9I68_18960 [QBL36625.1]
GT2
  C9I68_05645 [QBL34125.1]
  C9I68_06305 [QBL34251.1]
  C9I68_03635 [QBL33758.1]
  C9I68_20700 [QBL36954.1]
  C9I68_26520 [QBL38020.1]
  C9I68_18590 [QBL36553.1]
  C9I68_18655 [QBL38908.1]
  C9I68_27475 [QBL38205.1]
  C9I68_27895 [QBL38284.1]
  C9I68_07680 [QBL38833.1]
  C9I68_25720 [QBL37878.1]
GT2+GT2
  C9I68_06085 [QBL34210.1]
GT4
  C9I68_07685 [QBL34508.1]
  C9I68_04675 [QBL33946.1]
  C9I68_14030 [QBL35693.1]
  C9I68_07675 [QBL34507.1]
  C9I68_21190 [QBL37040.1]
  C9I68_25705 [QBL37875.1]
  C9I68_29880 [QBL38658.1]
  C9I68_29915 [QBL38664.1]
  C9I68_25690 [QBL37872.1]
  C9I68_20725 (fragment) [QBL36959.1]
  C9I68_29875 [QBL38657.1]
  C9I68_27495 [QBL38208.1]
  C9I68_27525 [QBL38214.1]
  C9I68_29885 [QBL38659.1]
  C9I68_07655 [QBL38831.1]
  C9I68_29920 [QBL38665.1]
  C9I68_25695 [QBL37873.1]
  C9I68_20375 [QBL36894.1]
GT5
  C9I68_11760 [QBL35270.1]
GT9
  C9I68_27535 (WaaF) [QBL38216.1]
  C9I68_27530 (WaaC) [QBL38215.1]
GT19
  C9I68_18105 [QBL36460.1]
GT28
  C9I68_13505 (MurG) [QBL35593.1]
GT30
  C9I68_27415 [QBL38193.1]
GT35
  C9I68_11645 [QBL35247.1]
GT51
  C9I68_02010 (MtgA) [QBL33448.1]
  C9I68_27715 [QBL38252.1]
  C9I68_25855 (MrcB) [QBL37902.1]
GT83
  C9I68_18575 [QBL36550.1]
GT104
  C9I68_22280 (EarP) [QBL37247.1]
GT119
  C9I68_13500 (FtsW) [QBL35592.1]
  C9I68_16205 [QBL38890.1]
GT121
  C9I68_27470 [QBL38204.1]
PL5
  C9I68_18625 [QBL36560.1]
PL7
  C9I68_06515 [QBL34288.1]
  C9I68_09755 [QBL34899.1]
CE4
  C9I68_08320 (PuuE) [QBL34627.1]
CE9
  C9I68_17520 (NagA) [QBL36345.1]
CE11
  C9I68_13535 [QBL35599.1]
AA10+CBM73
  C9I68_04725 [QBL33956.1]
CBM48+GH13
  C9I68_11735 (GlgX) [QBL35265.1]
  C9I68_11695 [QBL35257.1]
  C9I68_11755 (TreZ) [QBL35269.1]
CBM50
  C9I68_00100 [QBL33083.1]
  C9I68_27060 [QBL38126.1]
  C9I68_28435 [QBL38388.1]
  C9I68_18205 [QBL36479.1]
  C9I68_27200 [QBL38151.1]
CBMnc+CBM22
  C9I68_22700 [QBL37320.1]